Organism: Pseudomonas aeruginosa UCBPP-PA14. Proteins placed by automatic annotation (unreviewed entries).

Member: enoyl-[acyl-carrier-protein] reductase (NADH) (EC 1.3.1.9). Genes: fabI (PA14_41170, A0A0H2Z8P5)
  a 2,3-saturated acyl-[ACP] + NAD(+) = a (2E)-enoyl-[ACP] + NADH + H(+) [RHEA:10240]
Member: 3-oxoacyl-[acyl-carrier-protein] reductase (EC 1.1.1.100). Genes: fabG (PA14_25660, A0A0H2ZD54)
  a (3R)-hydroxyacyl-[ACP] + NADP(+) = a 3-oxoacyl-[ACP] + NADPH + H(+) [RHEA:17397]
Member: beta-ketoacyl-[acyl-carrier-protein] synthase I (EC 2.3.1.41); beta-ketoacyl-[acyl-carrier-protein] synthase II (EC 2.3.1.179). Genes: fabF2 (PA14_46490, A0A0H2Z8T3), fabF1 (PA14_25690, A0A0H2ZD57)
  a fatty acyl-[ACP] + malonyl-[ACP] + H(+) = a 3-oxoacyl-[ACP] + holo-[ACP] + CO2 [RHEA:22836]
  (9Z)-hexadecenoyl-[ACP] + malonyl-[ACP] + H(+) = 3-oxo-(11Z)-octadecenoyl-[ACP] + holo-[ACP] + CO2 [RHEA:55040]
Other members. Genes: acpP (PA14_40310, A0A0H2ZA26), acpP (PA14_25670, A0A0H2ZD34), accB (PA14_64100, A0A0H2ZIA1), PA14_06430 (A0A0H2ZLB5)

Pathway: fatty acid biosynthesis (lipid metabolism) in Pseudomonas aeruginosa UCBPP-PA14.
